Gluconeogenesis in Agrobacterium albertimagni AOL15

Class: Carbohydrate biosynthesis. Proteins placed by automatic annotation (unreviewed entries).

Member: pyruvate, water dikinase (EC 2.7.9.2). Genes: QWE_05758 (K2QYB3)
  pyruvate + ATP + H2O = phosphoenolpyruvate + AMP + phosphate + 2 H(+) [RHEA:11364]
Member: glucose-6-phosphate isomerase (EC 5.3.1.9). Genes: pgi (QWE_19918, K2QS19)
  alpha-D-glucose 6-phosphate = beta-D-fructose 6-phosphate [RHEA:11816]
Member: triose-phosphate isomerase (EC 5.3.1.1). Genes: tpiA (QWE_22186, K2PWJ6)
  D-glyceraldehyde 3-phosphate = dihydroxyacetone phosphate [RHEA:18585]
Member: phosphoenolpyruvate carboxykinase (ATP) (EC 4.1.1.49). Genes: pckA (QWE_00950, K2PJK2)
  oxaloacetate + ATP = phosphoenolpyruvate + ADP + CO2 [RHEA:18617]
Member: pyruvate carboxylase (EC 6.4.1.1). Genes: QWE_01985 (K2Q7Z8)
  hydrogencarbonate + pyruvate + ATP = oxaloacetate + ADP + phosphate + H(+) [RHEA:20844]
